Organism: Smittium simulii. Proteins placed by automatic annotation (unreviewed entries).

Sub-pathway: sirohydrochlorin from precorrin-2
Step 1 of 1: precorrin-2 dehydrogenase (EC 1.3.1.76). Genes: BB561_001331 (A0A2T9YV59)
  precorrin-2 + NAD(+) = sirohydrochlorin + NADH + 2 H(+) [RHEA:15613]

Pathway: siroheme biosynthesis (porphyrin-containing compound metabolism) in Smittium simulii.
